Protein modification > lipidation > glycophosphatidylinositol (GPI) anchor addition > GPI pre-assembly > mannosyltransferase-I complex > alpha-1,4-mannosyltransferase component PIG-M
Glycine max, MapMan bin assignment (PLAZA 5.0)

Identifier: 18.3.4.1.3.1
Parent bin: Protein modification > lipidation > glycophosphatidylinositol (GPI) anchor addition > GPI pre-assembly > mannosyltransferase-I complex

Genes assigned to this bin (1):
- LOC100786062 (GPI mannosyltransferase 1)
